Organism: Thermosipho japonicus. Proteins placed by automatic annotation (unreviewed entries).

Sub-pathway: AMP from ADP
Step 1 of 1: adenylate kinase (EC 2.7.4.3). Genes: adk (HNP65_000637, A0A841GJN1)
  AMP + ATP = 2 ADP [RHEA:12973]

Sub-pathway: AMP from adenine
Step 1 of 1: adenine phosphoribosyltransferase (EC 2.4.2.7). Genes: apt (HNP65_001654, A0A841GUG5)
  AMP + diphosphate = 5-phospho-alpha-D-ribose 1-diphosphate + adenine [RHEA:16609]

Pathway: AMP biosynthesis via salvage pathway (purine metabolism) in Thermosipho japonicus.
